A KEGG organism pathway
Organism: Arcanobacterium hippocoleae (Prokaryotes > Bacteria > Actinomycetota > Arcanobacterium)
Projected from a reference pathway through KEGG orthologs, so not all of it need apply to this organism.
Only part of this genome's gene assignments is listed here.

Reactions
Tetrahydrofolate <=> 5,10-Methylenetetrahydrofolate. 5,10-Methylenetetrahydrofolate + Glycine + H2O <=> Tetrahydrofolate + L-Serine (R00945, EC 2.1.2.1). Catalysed by glycine hydroxymethyltransferase: glyA (RQN30_03565).
L-Methionine => S-Adenosyl-L-methionine. Orthophosphate + Diphosphate + S-Adenosyl-L-methionine <=> ATP + L-Methionine + H2O (R00177, EC 2.5.1.6). Catalysed by S-adenosylmethionine synthetase: metK (RQN30_01170), metK (RQN30_06030).
5,10-Methenyltetrahydrofolate => Tetrahydrofolate. 5'-Phosphoribosylglycinamide + 5,10-Methenyltetrahydrofolate + H2O <=> 5'-Phosphoribosyl-N-formylglycinamide + Tetrahydrofolate (R04326, EC 2.1.2.2). Catalysed by phosphoribosylglycinamide formyltransferase 1: purN (RQN30_00570).
10-Formyltetrahydrofolate <=> Tetrahydrofolate. 10-Formyltetrahydrofolate + 5'-Phosphoribosylglycinamide <=> Tetrahydrofolate + 5'-Phosphoribosyl-N-formylglycinamide (R04325, EC 2.1.2.2). Catalysed by phosphoribosylglycinamide formyltransferase 1: purN.

This pathway is One carbon pool by folate - Arcanobacterium hippocoleae.
KEGG pathway ahx00670
Class: Metabolism > Metabolism of cofactors and vitamins
